MapMan bin: Protein homeostasis > ubiquitin-proteasome system > 26S proteasome > 19S regulatory particle > non-ATPase components > regulatory component RPN6
Species: Brassica oleracea
Database: MapMan bin assignment (PLAZA 5.0)
Identifier: 19.2.5.2.2.5
Parent bin: Protein homeostasis > ubiquitin-proteasome system > 26S proteasome > 19S regulatory particle > non-ATPase components

Genes assigned to this bin (2):
- BolC3t19811H
- BolC5t31505H
